Organism: Homo sapiens
Modification: phosphorylation
Evidence: text mining, prediction, high-throughput screens or automatic expansion of pathway diagrams; not curated as such by hand; the effect may be indirect

Proteins and sites reported downstream:
- JUN: Ser63 [REACH; PMID 21559334]; Thr91 [REACH; PMID 21559334]
- MAPT: Ser739 [Sparser; PMID 9199504]

Upstream protein: SH2D1A
Protein name: SH2 domain-containing protein 1A